Organism: Flavobacterium hercynium. Proteins placed by automatic annotation (unreviewed entries).

Member: D-alanine--D-alanine ligase (EC 6.3.2.4). Genes: ddl (B0A66_16120, A0A226H1Z5)
  2 D-alanine + ATP = D-alanyl-D-alanine + ADP + phosphate + H(+) [RHEA:11224]
Member: UDP-N-acetylmuramate dehydrogenase (EC 1.3.1.98). Genes: murB (B0A66_09485, A0A226HEJ0)
  UDP-N-acetyl-alpha-D-muramate + NADP(+) = UDP-N-acetyl-3-O-(1-carboxyvinyl)-alpha-D-glucosamine + NADPH + H(+) [RHEA:12248]
Member: glutamate racemase (EC 5.1.1.3). Genes: murI (B0A66_01275, A0A226HQ27)
  L-glutamate = D-glutamate [RHEA:12813]
Member: UDP-N-acetylmuramoyl-L-alanine--D-glutamate ligase (EC 6.3.2.9). Genes: murD (B0A66_00670, A0A226HPJ4)
  UDP-N-acetyl-alpha-D-muramoyl-L-alanine + D-glutamate + ATP = UDP-N-acetyl-alpha-D-muramoyl-L-alanyl-D-glutamate + ADP + phosphate + H(+) [RHEA:16429]
Member: UDP-N-acetylglucosamine 1-carboxyvinyltransferase (EC 2.5.1.7). Genes: murA (B0A66_20520, A0A226GS89)
  phosphoenolpyruvate + UDP-N-acetyl-alpha-D-glucosamine = UDP-N-acetyl-3-O-(1-carboxyvinyl)-alpha-D-glucosamine + phosphate [RHEA:18681]
Member: UDP-N-acetylmuramate--L-alanine ligase (EC 6.3.2.8). Genes: murC (B0A66_00650, A0A226HR61)
  UDP-N-acetyl-alpha-D-muramate + L-alanine + ATP = UDP-N-acetyl-alpha-D-muramoyl-L-alanine + ADP + phosphate + H(+) [RHEA:23372]
Member: UDP-N-acetylmuramoyl-L-alanyl-D-glutamate--2,6-diaminopimelate ligase (EC 6.3.2.13). Genes: murE (B0A66_00685, A0A226HQF3)
  UDP-N-acetyl-alpha-D-muramoyl-L-alanyl-D-glutamate + meso-2,6-diaminopimelate + ATP = UDP-N-acetyl-alpha-D-muramoyl-L-alanyl-gamma-D-glutamyl-meso-2,6-diaminopimelate + ADP + phosphate + H(+) [RHEA:23676]
Member: peptidoglycan glycosyltransferase (EC 2.4.99.28). Genes: mtgA (B0A66_16355, A0A226H024)
  [GlcNAc-(1->4)-Mur2Ac(oyl-L-Ala-gamma-D-Glu-L-Lys-D-Ala-D-Ala)](n)-di-trans,octa-cis-undecaprenyl diphosphate + beta-D-GlcNAc-(1->4)-Mur2Ac(oyl-L-Ala-gamma-D-Glu-L-Lys-D-Ala-D-Ala)-di-trans,octa-cis-undecaprenyl diphosphate = [GlcNAc-(1->4)-Mur2Ac(oyl-L-Ala-gamma-D-Glu-L-Lys-D-Ala-D-Ala)](n+1)-di-trans,octa-cis-undecaprenyl diphosphate + di-trans,octa-cis-undecaprenyl diphosphate + H(+) [RHEA:23708]
Member: UDP-N-acetylmuramoyl-tripeptide--D-alanyl-D-alanine ligase (EC 6.3.2.10). Genes: murF (B0A66_21180, A0A226GQS0)
  D-alanyl-D-alanine + UDP-N-acetyl-alpha-D-muramoyl-L-alanyl-gamma-D-glutamyl-meso-2,6-diaminopimelate + ATP = UDP-N-acetyl-alpha-D-muramoyl-L-alanyl-gamma-D-glutamyl-meso-2,6-diaminopimeloyl-D-alanyl-D-alanine + ADP + phosphate + H(+) [RHEA:28374]
Member: phospho-N-acetylmuramoyl-pentapeptide-transferase (EC 2.7.8.13). Genes: mraY (B0A66_00680, A0A226HPC9)
  UDP-N-acetyl-alpha-D-muramoyl-L-alanyl-gamma-D-glutamyl-meso-2,6-diaminopimeloyl-D-alanyl-D-alanine + di-trans,octa-cis-undecaprenyl phosphate = di-trans,octa-cis-undecaprenyl diphospho-N-acetyl-alpha-D-muramoyl-L-alanyl-D-glutamyl-meso-2,6-diaminopimeloyl-D-alanyl-D-alanine + UMP [RHEA:28386]
Member: undecaprenyldiphospho-muramoylpentapeptide beta-N-acetylglucosaminyltransferase (EC 2.4.1.227). Genes: murG (B0A66_00655, A0A226HPQ4)
  di-trans,octa-cis-undecaprenyl diphospho-N-acetyl-alpha-D-muramoyl-L-alanyl-D-glutamyl-meso-2,6-diaminopimeloyl-D-alanyl-D-alanine + UDP-N-acetyl-alpha-D-glucosamine = di-trans,octa-cis-undecaprenyl diphospho-[N-acetyl-alpha-D-glucosaminyl-(1->4)]-N-acetyl-alpha-D-muramoyl-L-alanyl-D-glutamyl-meso-2,6-diaminopimeloyl-D-alanyl-D-alanine + UDP + H(+) [RHEA:31227]
Other members. Genes: B0A66_21590 (A0A226GQY5), B0A66_16635 (A0A226GZ31), B0A66_00870 (A0A226HRQ7)

Pathway: peptidoglycan biosynthesis (cell wall biogenesis) in Flavobacterium hercynium.
